Flagellar assembly - Heyndrickxia oleronia
KEGG pathway bou02040
Organism: Heyndrickxia oleronia (Prokaryotes > Bacteria > Bacilli > Heyndrickxia)
Genes are placed on KEGG's reference pathway by orthology. The organism may not use every step.
Class: Cellular Processes > Cell motility

## Genes
- fliE (I5818_15825): flagellar hook-basal body complex protein FliE [K02408]
- fliF (I5818_15820): flagellar M-ring protein FliF [K02409]
- fliG (I5818_15815): flagellar motor switch protein FliG [K02410]
- fliH (I5818_15810): flagellar assembly protein FliH [K02411]
- fliI (I5818_15805): flagellar protein export ATPase FliI [K02412; EC 7.4.2.8]
- I5818_15790: flagellar hook-length control protein FliK [K02414]
- fliL (I5818_15765): flagellar basal body-associated protein FliL [K02415]
- fliM (I5818_15760): flagellar motor switch protein FliM [K02416]
- fliY (I5818_15755): flagellar motor switch phosphatase FliY [K02417]
- I5818_15745: flagellar biosynthetic protein FliO [K02418]
- fliP (I5818_15740): flagellar type III secretion system pore protein FliP [K02419]
- fliQ (I5818_15735): flagellar biosynthesis protein FliQ [K02420]
- fliR (I5818_15730): flagellar type III secretion system protein FliR [K02421]
- flhA (I5818_15720): flagellar biosynthesis protein FlhA [K02400]
- flhB (I5818_15725): flagellar biosynthesis protein FlhB [K02401]
- flgB (I5818_15835): flagellar basal body rod protein FlgB [K02387]
- flgC (I5818_15830): flagellar basal body rod protein FlgC [K02388]
- flgD (I5818_15785): flagellar hook assembly protein FlgD [K02389]
- flgG (I5818_15775): flagellar basal body rod protein FlgG [K02390]
- I5818_24400: flagellar hook-basal body protein [K02391]
- I5818_24395: flagellar hook-basal body protein [K02392]
- flgK (I5818_06130): flagellar hook-associated protein FlgK [K02396]
- flgL (I5818_06135): flagellar hook-associated protein FlgL [K02397]
- hag (I5818_06155): flagellin Hag [K02406]
- I5818_22700: flagellin [K02406]
- I5818_06185: flagellar hook-associated protein 2 [K02407]
- fliS (I5818_06190): flagellar export chaperone FliS [K02422]
- I5818_06195: flagellar protein FliT [K02423]
- motA (I5818_21520): flagellar motor stator protein MotA [K02556]
- motB (I5818_21515): flagellar motor protein MotB [K02557]
- flgM (I5818_06120): flagellar biosynthesis anti-sigma factor FlgM [K02398]
- I5818_01685: transporter substrate-binding domain-containing protein [K02424]
- I5818_23210: amino acid ABC transporter substrate-binding protein [K02424]
- rpoD (I5818_09310): RNA polymerase sigma factor RpoD [K03086]
- rpoN (I5818_06690): RNA polymerase factor sigma-54 [K03092]
- I5818_15680: FliA/WhiG family RNA polymerase sigma factor [K02405]
